Pentose phosphate pathway in Staphylococcus piscifermentans

Class: Carbohydrate degradation. Proteins placed by automatic annotation (unreviewed entries).

Sub-pathway: D-ribose 5-phosphate from D-ribulose 5-phosphate (non-oxidative stage)
Step 1 of 1: ribose-5-phosphate isomerase (EC 5.3.1.6). Genes: rpiA (SPI02_22650, A0A239TQF1)
  aldehydo-D-ribose 5-phosphate = D-ribulose 5-phosphate [RHEA:14657]

Sub-pathway: D-ribulose 5-phosphate from D-glucose 6-phosphate (oxidative stage)
Step 1 of 3: glucose-6-phosphate dehydrogenase (NADP(+)) (EC 1.1.1.49); glucose-6-phosphate dehydrogenase [NAD(P)(+)] (EC 1.1.1.363). Genes: zwf_1 (SPI02_12640, A0A239TVR1), zwf_2 (SPI02_13530, A0A512QMV3)
  D-glucose 6-phosphate + NADP(+) = 6-phospho-D-glucono-1,5-lactone + NADPH + H(+) [RHEA:15841]
Step 3 of 3: phosphogluconate dehydrogenase (NADP(+)-dependent, decarboxylating) (EC 1.1.1.44). Genes: gnd_1 (SPI02_12630, A0A239TXK7), gnd_2 (SPI02_13510, A0A239U524)
  6-phospho-D-gluconate + NADP(+) = D-ribulose 5-phosphate + CO2 + NADPH [RHEA:10116]

Not placed at a step:
Member: transketolase (EC 2.2.1.1). Genes: tkt (SPI02_01320, A0A239U748)
  D-sedoheptulose 7-phosphate + D-glyceraldehyde 3-phosphate = aldehydo-D-ribose 5-phosphate + D-xylulose 5-phosphate [RHEA:10508]
